Pathway: Fluorobenzoate degradation - Actimicrobium sp. CCC2.4
KEGG pathway actb00364
Organism: Actimicrobium sp. CCC2.4 (Prokaryotes > Bacteria > Betaproteobacteria > Actimicrobium)
Derived from the reference map by orthology, which does not show that the pathway is active here.
Class: Metabolism > Xenobiotics biodegradation and metabolism

[Reactions]
* 5-Fluoromuconolactone => 2-Maleylacetate. 5-Fluoromuconolactone + H2O <=> 2-Maleylacetate + Hydrofluoric acid (R08120, EC 3.1.1.45). Catalysed by carboxymethylenebutenolidase: RHM62_18230.
* 4-Fluoromuconolactone => 2-Maleylacetate. 4-Fluoromuconolactone + H2O <=> 2-Maleylacetate + Hydrofluoric acid (R08121, EC 3.1.1.45). Catalysed by carboxymethylenebutenolidase: RHM62_18230.
